Pathway: Glycosylphosphatidylinositol (GPI)-anchor biosynthesis - Apodemus sylvaticus (European woodmouse)
KEGG pathway asyl00563
Organism: Apodemus sylvaticus (European woodmouse) (Eukaryotes > Animals > Mammals > Rodents)
Projected from a reference pathway through KEGG orthologs, so not all of it need apply to this organism.
Class: Metabolism > Glycan biosynthesis and metabolism

GPI-anchor remodeling (module M00983, complete in this genome)
(1) C22970 => C22971. C22970 + H2O <=> C22971 + Hexadecanoic acid (R13398, EC 3.-.-.-). Catalysed by GPI inositol-deacylase: Pgap1 (127692531).
(2) C22971 => C22963. C22971 + H2O <=> C22963 + Ethanolamine phosphate (R13399, EC 3.1.-.-). Catalysed by ethanolamine phosphate phosphodiesterase: Mppe1 (127663561).
(3) C22963 => C22964. C22963 + H2O <=> C22964 + Unsaturated fatty acid (R13394, EC 3.1.1.-). Catalysed by post-GPI attachment to proteins factor 3: Pgap3 (127694795).
(4) C22964 => C22965. C22964 + Stearoyl-CoA <=> C22965 + CoA (R13396, EC 2.3.1.-). Catalysed by post-GPI attachment to proteins factor 2: Pgap2 (127664324), 127664333.

GPI-anchor biosynthesis, core oligosaccharide (module M00065, partly present)
(1) 1-Phosphatidyl-D-myo-inositol => (GlcNAc)1 (Ino-P)1. UDP-N-acetyl-D-glucosamine + 1-Phosphatidyl-D-myo-inositol <=> UDP + G00143 (R05916, EC 2.4.1.198). Catalysed by phosphatidylinositol N-acetylglucosaminyltransferase subunit A: Piga (127675233); phosphatidylinositol N-acetylglucosaminyltransferase subunit H: Pigh (127687199); phosphatidylinositol N-acetylglucosaminyltransferase subunit C: Pigc (127697642); phosphatidylinositol N-acetylglucosaminyltransferase subunit Q: Pigq (127693457); phosphatidylinositol N-acetylglucosaminyltransferase subunit P: Pigp (127666203); dolichol phosphate-mannose biosynthesis regulatory protein: 127680250, Dpm2 (127685239).
(2) (GlcNAc)1 (Ino-P)1 => (GlcN)1 (Ino-P)1. G00143 + H2O <=> G00144 + Acetate (R05917, EC 3.5.1.89). Catalysed by N-acetylglucosaminylphosphatidylinositol deacetylase: Pigl (127693381).
(3) (GlcN)1 (Ino-P)1 => (GlcN)1 (Ino(acyl)-P)1. Reaction R05918. No gene is listed for this step.
(4) (GlcN)1 (Ino(acyl)-P)1 => (GlcN)1 (Ino(acyl)-P)1 (Man)1. Dolichyl phosphate D-mannose + G00145 <=> Dolichyl phosphate + G00146 (R05919, EC 2.4.1.-). Catalysed by GPI mannosyltransferase 1 subunit M: Pigm (127697388); GPI mannosyltransferase 1 subunit X: Pigx (127665657).
(5) (GlcN)1 (Ino(acyl)-P)1 (Man)1 <=> (GlcN)1 (Ino(acyl)-P)1 (Man)2. G00146 + Dolichyl phosphate D-mannose <=> G13128 + Dolichyl phosphate (R12350, EC 2.4.1.-). Catalysed by GPI mannosyltransferase 2: Pigv (127681414).
(6) (GlcN)1 (Ino(acyl)-P)1 (Man)2 <=> (GlcN)1 (Ino(acyl)-P)1 (Man)2 (EtN)1 (P)1. G13128 + Phosphatidylethanolamine <=> G00148 + 1,2-Diacyl-sn-glycerol (R12351, EC 2.7.-.-). Catalysed by GPI ethanolamine phosphate transferase 1: Pign (127697229).
(7) (GlcN)1 (Ino(acyl)-P)1 (Man)2 (EtN)1 (P)1 => (GlcN)1 (Ino(acyl)-P)1 (Man)3 (EtN)1 (P)1. Dolichyl phosphate D-mannose + G00148 <=> Dolichyl phosphate + G00149 (R05922, EC 2.4.1.-). Catalysed by GPI mannosyltransferase 3: Pigb (127688823).
(8) (GlcN)1 (Ino(acyl)-P)1 (Man)3 (EtN)1 (P)1 => (GlcN)1 (Ino(acyl)-P)1 (Man)3 (EtN)2 (P)2. Phosphatidylethanolamine + G00149 <=> 1,2-Diacyl-sn-glycerol + G13044 (R08107, EC 2.7.-.-). Catalysed by GPI ethanolamine phosphate transferase 2/3 subunit F: Pigf (127687679); GPI ethanolamine phosphate transferase 3 subunit O: Pigo (127680694).
(9) (GlcN)1 (Ino(acyl)-P)1 (Man)3 (EtN)2 (P)2 => (GlcN)1 (Ino(acyl)-P)1 (Man)3 (EtN)3 (P)3. Phosphatidylethanolamine + G13044 <=> 1,2-Diacyl-sn-glycerol + G13152 (R12702, EC 2.7.-.-). Catalysed by GPI ethanolamine phosphate transferase 2/3 subunit F: Pigf; ethanolamine phosphate transferase 2 subunit G: Pigg (127695950).

Further reactions
- (GlcN)1 (Ino-P)1 => 6-(alpha-D-glucosaminyl)-1D-myo-inositol. G00144 + H2O <=> 6-(alpha-D-glucosaminyl)-1D-myo-inositol + Phosphatidate (R06623, EC 3.1.4.50). Catalysed by glycosylphosphatidylinositol phospholipase D: Gpld1 (127664489).
- Dolichyl phosphate D-mannose + (GlcN)1 (Ino(acyl)-P)1 (Man)3 (EtN)1 (P)1 => (GlcN)1 (Ino(acyl)-P)1 (Man)4 (EtN)1 (P)1. Dolichyl phosphate D-mannose + G00149 <=> Dolichyl phosphate + G00140 (R07129, EC 2.4.1.-). Catalysed by GPI mannosyltransferase 4: Pigz (127666244).
- (GlcN)1 (Ino(acyl)-P)1 (Man)4 (EtN)1 (P)1 + Phosphatidylethanolamine => (GlcN)1 (Ino(acyl)-P)1 (Man)4 (EtN)2 (P)2. Phosphatidylethanolamine + G00140 <=> 1,2-Diacyl-sn-glycerol + G00141 (R05923, EC 2.7.-.-). Catalysed by GPI ethanolamine phosphate transferase 2/3 subunit F: Pigf; GPI ethanolamine phosphate transferase 3 subunit O: Pigo.
- (GlcN)1 (Ino(acyl)-P)1 (Man)4 (EtN)2 (P)2 + Phosphatidylethanolamine => (GlcN)1 (Ino(acyl)-P)1 (Man)4 (EtN)3 (P)3. Phosphatidylethanolamine + G00141 <=> 1,2-Diacyl-sn-glycerol + G00151 (R05924, EC 2.7.-.-). Catalysed by GPI ethanolamine phosphate transferase 2/3 subunit F: Pigf; ethanolamine phosphate transferase 2 subunit G: Pigg.
- C22972 => Hexadecanoic acid + C22966. C22972 + H2O <=> C22966 + Hexadecanoic acid (R12687, EC 3.-.-.-). Catalysed by GPI inositol-deacylase: Pgap1.
- C22966 => C22967. C22966 + H2O <=> C22967 + Unsaturated fatty acid (R13395, EC 3.1.1.-). Catalysed by post-GPI attachment to proteins factor 3: Pgap3.
- (GlcN)1 (Man)3 (EtN)2 (P)2 (protein)1 (Ino-P)1 => (GalNAc)1 (GlcN)1 (Man)3 (EtN)2 (P)2 (protein)1 (Ino-P)1. UDP-N-acetyl-D-galactosamine + G13046 <=> UDP + G13350 (R13390). Catalysed by post-GPI attachment to proteins factor 4: Pgap4 (127679900).
- (GalNAc)1 (GlcN)1 (Man)3 (EtN)2 (P)2 (protein)1 (Ino-P)1 => (Gal)1 (GalNAc)1 (GlcN)1 (Man)3 (EtN)2 (P)2 (protein)1 (Ino-P)1. UDP-D-galactose + G13350 <=> UDP + G13351 (R13391, EC 2.4.1.62). Catalysed by ganglioside galactosyltransferase: B3galt4 (127669622).

Other genes on the map
- Gpaa1 (127667666): GPI-anchor transamidase subunit GAA1 [K05289]
- Pigk (127682542): GPI-anchor transamidase subunit K [K05290]
- Pigs (127694528): GPI-anchor transamidase subunit S [K05291]
- Pigt (127686233): GPI-anchor transamidase subunit T [K05292]
- Pigu (127686122): GPI-anchor transamidase subunit U [K05293]

Modules complete in this genome
- GPI-anchor remodeling (M00983)
